Glyoxylate and dicarboxylate metabolism - Thermoanaerobacterium xylanolyticum
KEGG pathway txy00630
Organism: Thermoanaerobacterium xylanolyticum (Prokaryotes > Bacteria > Clostridia > Thermoanaerobacterium)
Projected from a reference pathway through KEGG orthologs, so not all of it need apply to this organism.
Class: Metabolism > Carbohydrate metabolism

[Propanoyl-CoA metabolism, propanoyl-CoA => succinyl-CoA (module M00741, partly present)]
1. Propanoyl-CoA => (S)-Methylmalonyl-CoA. Reaction R01859. No gene is listed for this step.
2. (S)-Methylmalonyl-CoA => (R)-Methylmalonyl-CoA. (R)-Methylmalonyl-CoA <=> (S)-Methylmalonyl-CoA (R02765, EC 5.1.99.1). Catalysed by methylmalonyl-CoA/ethylmalonyl-CoA epimerase: Thexy_1621.
3. (R)-Methylmalonyl-CoA <=> Succinyl-CoA (R00833, EC 5.4.99.2). Catalysed by methylmalonyl-CoA mutase, N-terminal domain: Thexy_1624; methylmalonyl-CoA mutase, C-terminal domain: Thexy_1623.

[Further reactions]
- (2S)-Ethylmalonyl-CoA <=> (2R)-Ethylmalonyl-CoA (R09979, EC 5.1.99.1). Catalysed by methylmalonyl-CoA/ethylmalonyl-CoA epimerase: Thexy_1621.
- Glycine => L-Serine. 5,10-Methylenetetrahydrofolate + Glycine + H2O <=> Tetrahydrofolate + L-Serine (R00945, EC 2.1.2.1). Catalysed by glycine hydroxymethyltransferase: Thexy_0455.
- Glycine => Ammonia. Glycine + Tetrahydrofolate + NAD+ <=> 5,10-Methylenetetrahydrofolate + Ammonia + CO2 + NADH + H+ (R01221, EC 1.4.1.27). Catalysed by glycine cleavage system P protein (glycine dehydrogenase) subunit 1: Thexy_0918; glycine cleavage system P protein (glycine dehydrogenase) subunit 2: Thexy_0917; dihydrolipoyl dehydrogenase: Thexy_0469, Thexy_0914; glycine cleavage system T protein (aminomethyltransferase): Thexy_0920; glycine cleavage system H protein: Thexy_0892, Thexy_0919.
- Citrate <=> cis-Aconitate. Citrate <=> cis-Aconitate + H2O (R01325, EC 4.2.1.3). Catalysed by aconitate hydratase: Thexy_1925.
- cis-Aconitate <=> Isocitrate. Isocitrate <=> cis-Aconitate + H2O (R01900, EC 4.2.1.3). Catalysed by aconitate hydratase: Thexy_1925.
- L-Glutamate => L-Glutamine. ATP + L-Glutamate + Ammonia <=> ADP + Orthophosphate + L-Glutamine (R00253, EC 6.3.1.2). Catalysed by glutamine synthetase: Thexy_1486, Thexy_1653.
- D-Glycerate => 2-Phospho-D-glycerate. D-Glycerate + ATP <=> 2-Phospho-D-glycerate + ADP (R08572, EC 2.7.1.165). Catalysed by glycerate 2-kinase: Thexy_2258.
- 4-Hydroxy-2-oxoglutarate <=> Pyruvate + Glyoxylate (R00470, EC 4.1.3.42). Catalysed by 2-dehydro-3-deoxyphosphogluconate aldolase / (4S)-4-hydroxy-2-oxoglutarate aldolase: Thexy_2143, Thexy_0957.
- N-Formylderivatives => Formate. L-Formylkynurenine + H2O <=> Formate + L-Kynurenine (R01959, EC 3.5.1.9). Catalysed by arylformamidase: Thexy_1104.

[Modules complete in this genome]
- Glycine cleavage system (M00621)
